Organism: Anaplasma phagocytophilum HZ, genome GCF_000013125.1 (Alphaproteobacteria); 10 of 16 orthologous groups of one pathway present.

- GltA, Citrate synthase (COG0372; EC 2.3.3.16): APH_RS04980 (WP_011451268.1, 411 aa)
  oxaloacetate + acetyl-CoA + H2O = citrate + CoA + H(+)
- AcnA, Aconitase A (COG1048; EC 4.2.1.3): APH_RS04445 (WP_011451171.1, 873 aa)
  citrate = D-threo-isocitrate
- LeuB, Isocitrate dehydrogenase (COG0473; EC 1.1.1.42): APH_RS04680 (WP_011451212.1, 477 aa)
  D-threo-isocitrate + NADP(+) = 2-oxoglutarate + CO2 + NADPH
- SucA, 2-oxoglutarate dehydrogenase complex, dehydrogenase (E1) component (COG0567; EC 1.2.4.2): APH_RS03445 (WP_011450956.1, 905 aa)
  N(6)-[(R)-lipoyl]-L-lysyl-[protein] + 2-oxoglutarate + H(+) = N(6)-[(R)-S(8)-succinyldihydrolipoyl]-L-lysyl-[protein] + CO2
- SucD, Succinyl-CoA synthetase, alpha subunit (COG0074; EC 6.2.1.5): APH_RS04180 (WP_011451122.1, 295 aa)
  succinate + ATP + CoA = succinyl-CoA + ADP + phosphate
- SucC, Succinyl-CoA synthetase, beta subunit (COG0045; EC 6.2.1.5): APH_RS04175 (WP_011451121.1, 388 aa)
  succinate + ATP + CoA = succinyl-CoA + ADP + phosphate
- SdhA, Succinate dehydrogenase, flavoprotein subunit (COG1053; EC 1.3.5.1): APH_RS00705 (WP_021798993.1, 601 aa), APH_RS00715 (WP_021798994.1, 601 aa)
  a quinone + succinate = fumarate + a quinol
- SdhB/FrdB, Succinate dehydrogenase, Fe-S protein subunit (COG0479; EC 1.3.5.1): APH_RS00710 (WP_011450309.1, 262 aa)
  a quinone + succinate = fumarate + a quinol
- FumC, Fumarase hydratase, class II (COG0114; EC 4.2.1.2): APH_RS01085 (WP_011450387.1, 462 aa)
  (S)-malate = fumarate + H2O
- Mdh, Malate dehydrogenase (COG0039; EC 1.1.1.37): APH_RS02635 (WP_011450737.1, 321 aa)
  (S)-malate + NAD(+) = oxaloacetate + NADH + H(+)
Not found in this genome: AcnB (COG1049), Icd (COG0538), IcdM (COG2838), TtdA (COG1951), FumA (COG1838), AllD (COG2055)

Pathway or system: TCA cycle.
